Protoporphyrin-IX biosynthesis in Massilia eurypsychrophila

Class: Porphyrin-containing compound metabolism. Proteins placed by automatic annotation (unreviewed entries).

Sub-pathway: 5-aminolevulinate from L-glutamyl-tRNA(Glu)
Step 1 of 2: glutamyl-tRNA reductase (EC 1.2.1.70). Genes: hemA (CR105_01945, A0A2G8TLK6)
  (S)-4-amino-5-oxopentanoate + tRNA(Glu) + NADP(+) = L-glutamyl-tRNA(Glu) + NADPH + H(+) [RHEA:12344]
Step 2 of 2: glutamate-1-semialdehyde 2,1-aminomutase (EC 5.4.3.8). Genes: hemL (CR105_03490, A0A2G8TJE6)
  (S)-4-amino-5-oxopentanoate = 5-aminolevulinate [RHEA:14265]

Sub-pathway: coproporphyrinogen-III from 5-aminolevulinate
Step 1 of 4: porphobilinogen synthase (EC 4.2.1.24). Genes: CR105_15365 (A0A2G8TDF2)
  2 5-aminolevulinate = porphobilinogen + 2 H2O + H(+) [RHEA:24064]
Step 2 of 4: hydroxymethylbilane synthase (EC 2.5.1.61). Genes: hemC (CR105_16295, A0A2G8TDA2)
  4 porphobilinogen + H2O = hydroxymethylbilane + 4 NH4(+) [RHEA:13185]
Step 3 of 4: uroporphyrinogen-III synthase (EC 4.2.1.75). Genes: CR105_16290 (A0A2G8TCZ1)
  hydroxymethylbilane = uroporphyrinogen III + H2O [RHEA:18965]
Step 4 of 4: uroporphyrinogen decarboxylase (EC 4.1.1.37). Genes: hemE (CR105_00630, A0A2G8TM67)
  uroporphyrinogen III + 4 H(+) = coproporphyrinogen III + 4 CO2 [RHEA:19865]

Sub-pathway: protoporphyrinogen-IX from coproporphyrinogen-III (AdoMet route)
Step 1 of 1: coproporphyrinogen dehydrogenase (EC 1.3.98.3). Genes: hemN (CR105_17075, A0A2G8TCG2), hemN (CR105_06370, A0A2G8TJA6)
  coproporphyrinogen III + 2 S-adenosyl-L-methionine = protoporphyrinogen IX + 2 5'-deoxyadenosine + 2 L-methionine + 2 CO2 [RHEA:15425]

Sub-pathway: protoporphyrinogen-IX from coproporphyrinogen-III (O2 route)
Step 1 of 1: coproporphyrinogen oxidase (EC 1.3.3.3). Genes: hemF (CR105_13305, A0A2G8TEG2)
  coproporphyrinogen III + O2 + 2 H(+) = protoporphyrinogen IX + 2 CO2 + 2 H2O [RHEA:18257]

Sub-pathway: protoporphyrin-IX from protoporphyrinogen-IX
Step 1 of 1. Genes: CR105_05000 (A0A2G8TK59)
  protoporphyrinogen IX + 3 A = protoporphyrin IX + 3 AH2 [RHEA:62000]
